Alanine, aspartate and glutamate metabolism in Parabacteroides acidifaciens
Subsystem of 2290935.3 (emmamglass/ProbioticsAndWomensHealth), a genome-scale metabolic model of Parabacteroides acidifaciens. It holds 19 reactions and 41 genes.
The model file names no subsystems; reactions are grouped by the subsystem or pathway that their identifiers have in BiGG, VMH, KEGG or MetaCyc, so a group may be only a fragment of its pathway.
The model names genes by KEGG entries, such as pdi:BDI_2001. These are probably homologs, not this organism's own genes.

1. 2-Oxosuccinamate amidohydrolase, EC 3.5.1.-, 3.5.1.3
   2-Oxosuccinamate + H2O <=> NH3 + Oxaloacetate  (cytosol)
   Genes: pdi:BDI_2001 or cthm:CFE_0449

2. 2-oxoglutarate-glutamate aminotransferase, EC 2.6.1.1
   2-Oxoglutarate + L-Aspartate <=> L-Glutamate + Oxaloacetate  (cytosol)
   Genes: osp:Odosp_3285 or alus:STSP2_02342 or pdi:BDI_3491

3. Glutamate Dehydrogenase 2, EC 1.4.1.3, 1.4.1.4
   L-Glutamate + H2O + NADP <=> NH3 + 2-Oxoglutarate + NADPH + H+  (cytosol)
   Genes: pdi:BDI_3804 or pdi:BDI_3809 or mbj:KQ51_01037 or pdi:BDI_3682 or pdi:BDI_0326 or parc:CI960_05125 or fnf:BSQ88_05515 or cex:CSE_04160 or bcel:BcellWH2_04250

4. 2-Oxoglutaramate amidohydrolase, EC 3.5.1.-, 3.5.1.111, 3.5.1.3
   2-Oxoglutaramate + H2O <=> NH3 + 2-Oxoglutarate  (cytosol)
   Genes: pdi:BDI_2001 or cthm:CFE_0449

5. GOGAT, EC 1.4.1.13
   NADP + 2 L-Glutamate <=> NADPH + 2-Oxoglutarate + L-Glutamine + H+  (cytosol)
   Genes: pdi:BDI_3682 or pdi:BDI_0326 or parc:CI960_05125 or fnf:BSQ88_05515 or cex:CSE_04160 or bcel:BcellWH2_04250

6. AS, EC 6.3.5.4
   L-Glutamine + H2O + ATP + L-Aspartate => L-Asparagine + PPi + AMP + L-Glutamate + 2 H+  (cytosol)
   Genes: pdi:BDI_0324 or bhf:C3V43_02630

7. GLUDC, EC 4.1.1.15
   L-Glutamate + H+ => GABA + CO2  (cytosol)
   Genes: pdi:BDI_0821

8. (S)-1-Pyrroline-5-Carboxylate:Nadp+ Oxidoreductase, EC 1.5.1.12
   2 H2O + NADP + 1-Pyrroline-5-carboxylate <=> NADPH + L-Glutamate + H+  (cytosol)
   Genes: lfs:HFV01_11885 or pdi:BDI_2252

9. 1-Pyrroline-5-Carboxylate Dehydrogenase, EC 1.5.1.12
   2 H2O + NAD + 1-Pyrroline-5-carboxylate <=> NADH + L-Glutamate + H+  (cytosol)
   Genes: lfs:HFV01_11885 or pdi:BDI_2252

10. Glutamate-Ammonia Ligase, EC 6.3.1.2
   ATP + NH3 + L-Glutamate => ADP + Phosphate + L-Glutamine + H+  (cytosol)
   Genes: parc:CI960_05100 or pdi:BDI_3771 or bth:BT_4339 or pdi:BDI_3923

11. GLUN, EC 3.5.1.2, 3.5.1.38, 6.3.5.4
   H2O + L-Glutamine => NH3 + L-Glutamate  (cytosol)
   Genes: parc:CI960_06835 or bdo:EL88_01905 or haxi:HAALTHF_04080n or pdi:BDI_0580 or pdi:BDI_3425 or bfs:BF9343_0383

12. ASNN, EC 3.5.1.1, 3.5.1.38
   H2O + L-Asparagine => NH3 + L-Aspartate  (cytosol)
   Genes: parc:CI960_05775 or oan:Oant_0630

13. L-ASPARTATE-OXIDASE-RXN, EC 1.4.3.16, 1.4.3.2
   H2O + O2 + L-Aspartate => Oxaloacetate + NH3 + H2O2  (cytosol)
   Genes: bsa:Bacsa_2424

14. L-Aspartate 4-Carboxy-Lyase (L-Alanine-Forming), EC 4.1.1.12
   L-Aspartate + H+ => CO2 + L-Alanine  (cytosol)
   Genes: parc:CI960_09080

15. L-Alanine:NAD+ oxidoreductase (deaminating), EC 1.4.1.1
   H2O + NAD + L-Alanine <=> NADH + NH3 + Pyruvate + H+  (cytosol)
   Genes: pdi:BDI_0483 or parc:CI960_20270

16. L-Aspartate:ammonia ligase (AMP-forming), EC 6.3.1.1, 6.3.5.4
   ATP + NH3 + L-Aspartate => PPi + AMP + 2 H+ + L-Asparagine  (cytosol)
   Genes: bvs:BARVI_11170 or pdi:BDI_3717

17. ARGSS, EC 6.3.4.5
   ATP + L-Aspartate + Citrulline => L-Argininosuccinate + PPi + AMP + 2 H+  (cytosol)
   Genes: bbg:BGIGA_320 or pdi:BDI_0069

18. 2-(Nomega-L-arginino)succinate arginine-lyase (fumarate-forming), EC 4.3.2.1
   L-Argininosuccinate <=> L-Arginine + Fumarate  (cytosol)
   Genes: pdi:BDI_3689

19. L-Aspartate ammonia-lyase, EC 3.5.1.38, 4.3.1.1
   L-Aspartate <=> NH3 + Fumarate  (cytosol)
   Genes: nev:NTE_00759